# Monobactam biosynthesis - Croceicoccus naphthovorans
KEGG pathway cna00261
Organism: Croceicoccus naphthovorans (Prokaryotes > Bacteria > Alphaproteobacteria > Croceicoccus)
The steps and any description are KEGG's general ones. This genome's genes are matched to them by orthology.
Only part of this genome's gene assignments is listed here.
Class: Metabolism > Biosynthesis of other secondary metabolites

Reactions
L-Aspartate => 4-Phospho-L-aspartate. ATP + L-Aspartate <=> ADP + 4-Phospho-L-aspartate (R00480, EC 2.7.2.4). Catalysed by aspartate kinase: AB433_02155.
Sulfate => Adenylyl sulfate. ATP + Sulfate <=> Diphosphate + Adenylyl sulfate (R00529, EC 2.7.7.4). Catalysed by bifunctional enzyme CysN/CysC: AB433_04000; sulfate adenylyltransferase subunit 2: AB433_03995.
Pyruvate + L-Aspartate 4-semialdehyde => (2S,4S)-4-Hydroxy-2,3,4,5-tetrahydrodipicolinate. L-Aspartate 4-semialdehyde + Pyruvate <=> (2S,4S)-4-Hydroxy-2,3,4,5-tetrahydrodipicolinate + H2O (R10147, EC 4.3.3.7). Catalysed by 4-hydroxy-tetrahydrodipicolinate synthase: AB433_06075, AB433_17990.
(2S,4S)-4-Hydroxy-2,3,4,5-tetrahydrodipicolinate => 2,3,4,5-Tetrahydrodipicolinate. 2,3,4,5-Tetrahydrodipicolinate + NAD+ + H2O <=> (2S,4S)-4-Hydroxy-2,3,4,5-tetrahydrodipicolinate + NADH + H+ (R04198, EC 1.17.1.8). Catalysed by 4-hydroxy-tetrahydrodipicolinate reductase: AB433_01885.
(2S,4S)-4-Hydroxy-2,3,4,5-tetrahydrodipicolinate => 2,3,4,5-Tetrahydrodipicolinate. 2,3,4,5-Tetrahydrodipicolinate + NADP+ + H2O <=> (2S,4S)-4-Hydroxy-2,3,4,5-tetrahydrodipicolinate + NADPH + H+ (R04199, EC 1.17.1.8). Catalysed by 4-hydroxy-tetrahydrodipicolinate reductase: AB433_01885.

Other genes on the map
AB433_11920: aspartate-semialdehyde dehydrogenase [K00133; EC 1.2.1.11]
